AGORA2 Bacteroides clarus ERR2221286: Urea cycle
Organism: Bacteroides clarus ERR2221286
3 reactions and 2 genes.

1. Acetylornithine deacetylase, reversible (ACODAr), EC 3.5.1.14, 3.5.1.16
   N(2)-acetyl-L-ornithine + H2O ⇌ Acetate + Ornithine  (cytosol)
   Genes: ERR2221286.contigs.RAST.CDS.607

2. N-acetyl-g-glutamyl-phosphate reductase (AGPR), EC 1.2.1.38
   2-acetamido-5-oxopentanoate + NADP+ + phosphate ⇌ N-acetyl-L-gamma-glutamyl phosphate(3-) + H+ + NADPH  (cytosol)
   Genes: ERR2221286.contigs.RAST.CDS.197

3. L-Glutamate 5-Semialdehyde Dehydratase (Spontaneous) (G5SADs)
   L-Glutamate 5-semialdehyde → 1-Pyrroline-5-carboxylate + H2O + H+  (cytosol)